Mureine biosynthesis in Stackebrandtia nassauensis DSM 44728

Genome GCF_000024545.1 (Actinomycetota); 11 of 11 orthologous groups present.

- MurA, UDP-N-acetylglucosamine enolpyruvyl transferase (COG0766; EC 2.5.1.7): SNAS_RS15695 (WP_013018423.1, 513 aa), SNAS_RS20465 (WP_041625072.1, 443 aa)
  phosphoenolpyruvate + UDP-N-acetyl-alpha-D-glucosamine = UDP-N-acetyl-3-O-(1-carboxyvinyl)-alpha-D-glucosamine + phosphate
- MurB, UDP-N-acetylmuramate dehydrogenase (COG0812; 1.3.1.98): SNAS_RS27895 (WP_013020840.1, 347 aa)
  UDP-N-acetyl-alpha-D-muramate + NADP(+) = UDP-N-acetyl-3-O-(1-carboxyvinyl)-alpha-D-glucosamine + NADPH + H(+)
- MurC, UDP-N-acetylmuramate-alanine ligase (COG0773; EC 6.3.2.8): SNAS_RS19775 (WP_013019233.1, 473 aa)
  UDP-N-acetyl-alpha-D-muramate + L-alanine + ATP = UDP-N-acetyl-alpha-D-muramoyl-L-alanine + ADP + phosphate + H(+)
- MurD, UDP-N-acetylmuramoylalanine-D-glutamate ligase (COG0771; EC 6.3.2.9): SNAS_RS19790 (WP_013019236.1, 454 aa)
  UDP-N-acetyl-alpha-D-muramoyl-L-alanine + D-glutamate + ATP = UDP-N-acetyl-alpha-D-muramoyl-L-alanyl-D-glutamate + ADP + phosphate + H(+)
- MurE, UDP-N-acetylmuramyl tripeptide synthase (COG0769; EC 6.3.2.13): SNAS_RS13100 (WP_013017909.1, 410 aa), SNAS_RS19805 (WP_013019239.1, 495 aa)
  UDP-N-acetyl-alpha-D-muramoyl-L-alanyl-D-glutamate + meso-2,6-diaminopimelate + ATP = UDP-N-acetyl-alpha-D-muramoyl-L-alanyl-gamma-D-glutamyl-meso-2,6-diaminopimelate + ADP + phosphate + H(+)
- MurF, UDP-N-acetylmuramyl pentapeptide synthase (COG0770; EC 6.3.2.10): SNAS_RS19800 (WP_244409169.1, 460 aa), SNAS_RS26470 (WP_041626947.1, 447 aa)
  UDP-N-acetyl-alpha-D-muramoyl-L-alanyl-gamma-D-glutamyl-L-lysine + D-alanyl-D-alanine + ATP = UDP-N-acetyl-alpha-D-muramoyl-L-alanyl-gamma-D-glutamyl-L-lysyl-D-alanyl-D-alanine + ADP + phosphate + H(+)
- Rfe, UDP-N-acetylmuramyl pentapeptide phosphotransferase/UDP-N-acetylglucosamine-1-phosphate transferase (COG0472; EC 2.7.8.13): SNAS_RS19795 (WP_013019237.1, 365 aa), SNAS_RS24695 (WP_013020204.1, 358 aa)
  UDP-N-acetyl-alpha-D-muramoyl-L-alanyl-gamma-D-glutamyl-L-lysyl-D-alanyl-D-alanine + di-trans,octa-cis-undecaprenyl phosphate = Mur2Ac(oyl-L-Ala-gamma-D-Glu-L-Lys-D-Ala-D-Ala)-di-trans,octa-cis-undecaprenyl diphosphate + UMP
- MurG, UDP-N-acetylglucosamine:LPS N-acetylglucosamine transferase (COG0707; EC 2.4.1.227): SNAS_RS19780 (WP_013019234.1, 372 aa)
  Mur2Ac(oyl-L-Ala-gamma-D-Glu-L-Lys-D-Ala-D-Ala)-di-trans,octa-cis-undecaprenyl diphosphate + UDP-N-acetyl-alpha-D-glucosamine = beta-D-GlcNAc-(1->4)-Mur2Ac(oyl-L-Ala-gamma-D-Glu-L-Lys-D-Ala-D-Ala)-di-trans,octa-cis-undecaprenyl diphosphate + UDP + H(+)
- MurI, Glutamate racemase (COG0796; EC 5.1.1.3): SNAS_RS07600 (WP_013016817.1, 277 aa)
  L-glutamate = D-glutamate
- DdlA, D-alanine-D-alanine ligase (COG1181; EC 6.3.2.4): SNAS_RS24655 (WP_013020196.1, 364 aa), SNAS_RS26480 (WP_013020560.1, 346 aa), SNAS_RS31795 (WP_013021613.1, 317 aa)
  2 D-alanine + ATP = D-alanyl-D-alanine + ADP + phosphate + H(+)
- Alr, Alanine racemase (COG0787; EC 5.1.1.1): SNAS_RS02775 (WP_013015844.1, 366 aa)
  L-alanine = D-alanine
